One subsystem of Path2Models BMID000000141315, a genome-scale metabolic model of Trichomonas vaginalis G3: 2 reactions and 1 gene.
The model assigns no subsystems; reactions are grouped by the KEGG pathway of their KEGG reaction, so a group may be only a fragment of its pathway. Arrows are two-way because the pipeline did not curate directions.

1. UDP-N-acetyl-D-glucosamine:beta-D-glucuronosyl-(1->3)-beta-D-galactosyl-(1->3)-beta-D-galactosyl-(1->4)-beta-D-xylosyl-proteoglycan, EC 2.4.1.223
   H(+) + UDP + alpha-N-Acetyl-D-glucosaminyl-(1->4)-beta-D-glucuronosyl-(1->3)-beta-D-galactosyl-(1->3)-beta-D-galactosyl-(1->4)-beta-D-xylosylproteoglycan <-> UDP-N-acetyl-alpha-D-glucosamine(2-) + 3-beta-D-Glucuronosyl-3-beta-D-galactosyl-4-beta-D-galactosyl-O-beta-D-xylosylprotein  (intracellular)
   Genes: TVAG_466230

2. MNXR59977_i, EC 2.4.1.224
   UDP-N-acetyl-alpha-D-glucosamine(2-) + MNXM9333 <-> MNXM13392 + UDP  (intracellular)
   Genes: TVAG_466230

Subsystem: Glycosaminoglycan biosynthesis - heparan sulfate / heparin